Organism: Atlantisia rogersi. Proteins placed by automatic annotation (unreviewed entries).

Sub-pathway: S-adenosylmethioninamine from S-adenosyl-L-methionine
Step 1 of 1: adenosylmethionine decarboxylase (EC 4.1.1.50). Genes: Amd1 (ATLROG_R12442, A0A7L3WRF3)
  S-adenosyl-L-methionine + H(+) = S-adenosyl 3-(methylsulfanyl)propylamine + CO2 [RHEA:15981]

Pathway: S-adenosylmethioninamine biosynthesis (amine and polyamine biosynthesis) in Atlantisia rogersi.
